Breast cancer - Mesocricetus auratus (golden hamster)
KEGG pathway maua05224
Organism: Mesocricetus auratus (golden hamster) (Eukaryotes > Animals > Mammals > Rodents)
Projected from a reference pathway through KEGG orthologs, so not all of it need apply to this organism.
Class: Human Diseases > Cancer: specific types

## Interactions and regulation (reference wiring, genes placed by orthology)
Key: -> activation, -| inhibition, => induced expression, =| repressed expression, --- binding, -+- dissociation, ..> indirect effect, -/- lost interaction, ... state change.
Estradiol-17beta --- the complex of Ncoa1/Ncoa3 + Fos/Jun/Sp1 + Esr1/Esr2
Esr1/Esr2 => Ccnd1; Myc
Estradiol-17beta --- Esr1/Esr2
Progesterone --- Pgr
Estradiol-17beta --- the complex of Ncoa1/Ncoa3 + Esr1/Esr2
Progesterone --- the complex of Pgr + Ncoa1/Ncoa3
Fgf1 group (Fgf1, Fgf2, Fgf5, Fgf9, Fgf16, Fgf7, Fgf8, Fgf18, Fgf6, Fgf17, Fgf20, Fgf4, Fgf3, Fgf10, Fgf22, Fgf19, Fgf21, Fgf23, 106021596 [FGF]) -> Fgfr1
Fgfr1 -> Shc1 group (Shc1, Shc2, Shc3, Shc4); Pik3cb group (Pik3cb, Pik3cd, Pik3ca, Pik3r2, Pik3r1, 101831400 [PIK3R1_2_3])
Shc1 group -> Grb2
Grb2 -> Sos2/Sos1
Sos2/Sos1 -> Hras group (Hras, Kras, Nras, 121137054 [NRAS])
Hras group -> Araf/Braf/Raf1
Araf/Braf/Raf1 -> Map2k1/Map2k2 (phosphorylation)
Map2k1/Map2k2 -> Mapk1/Mapk3 (phosphorylation)
Pik3cb group -> Phosphatidylinositol-3,4,5-trisphosphate
Phosphatidylinositol-3,4,5-trisphosphate -> Akt1/Akt3/Akt2
Akt1/Akt3/Akt2 -> Mtor (indirect effect)
Mtor -> Rps6kb2/Rps6kb1
Erbb2 -> Shc1 group; Pik3cb group
Pten -| Phosphatidylinositol-3,4,5-trisphosphate (dephosphorylation)
Pgr => Wnt1/Wnt4; Tnfsf11
Igf1 -> Igf1r
Igf1r -> Shc1 group; Pik3cb group
Egf -> Egfr
Egfr -> Shc1 group; Pik3cb group
Tp53 -/- Cdkn1a; Gadd45b/Gadd45g/Gadd45a; Bax; Bak1; Ddb2; Polk
the complex of Cdk4/Cdk6/121136139 [CDK6] + Ccnd1 phosphorylates Rb1
Rb1 -+- E2f1/E2f2/E2f3
Jag1/Jag2 -> Notch1 group (Notch1, Notch2, Notch3, Notch4)
Notch1 group => Erbb2; Hes1/Hes5; Heyl/Hey1/Hey2; Flt4
Hes1/Hes5 => Ccnd1; Cdkn1a; Myc; Nfkb2; Erbb2
Heyl/Hey1/Hey2 => Ccnd1; Cdkn1a; Myc; Nfkb2; Erbb2
Kit/101833265 [KIT] -> Shc1 group; Pik3cb group
Dll4/Dll1/Dll3 -> Notch1 group
Wnt2 group (Wnt2, Wnt2b, Wnt3a, Wnt3, Wnt4, Wnt5b, Wnt5a, Wnt6, Wnt7b, Wnt7a, Wnt9b, Wnt9a, Wnt10b, Wnt10a, Wnt11, Wnt16, Wnt1) -> the complex of Lrp5/Lrp6 + Fzd7 group (Fzd7, Fzd1, Fzd2, Fzd3, Fzd4, Fzd8, Fzd5, Fzd6, Fzd10, Fzd9)
Fzd7 group -> Dvl3/Dvl1/Dvl2
Dvl3/Dvl1/Dvl2 -| Gsk3b
Gsk3b -| Ctnnb1 (phosphorylation)
Gsk3b --- Axin1/Axin2
Axin1/Axin2 --- Apc2/Apc
Ctnnb1 --- Csnk1a1
Ctnnb1 -> Tcf7 group (Tcf7, Tcf7l1, Tcf7l2, Lef1, 121142589 [TCF7L1])
Tcf7 group => Myc; Ccnd1
Frat1/Frat2 --- Dvl3/Dvl1/Dvl2

## Genes
Wnt2 (101832047): wingless-type MMTV integration site family, member 2 [K00182]
Wnt2b (101839837): wingless-type MMTV integration site family, member 2 [K00182]
Wnt3a (101825643): wingless-type MMTV integration site family, member 3 [K00312]
Wnt3 (101831216): wingless-type MMTV integration site family, member 3 [K00312]
Wnt4 (101826295): wingless-type MMTV integration site family, member 4 [K00408]
Wnt5b (101833384): wingless-type MMTV integration site family, member 5 [K00444]
Wnt5a (101837262): wingless-type MMTV integration site family, member 5 [K00444]
Wnt6 (101842149): wingless-type MMTV integration site family, member 6 [K00445]
Wnt7b (101827120): wingless-type MMTV integration site family, member 7 [K00572]
Wnt7a (101840730): wingless-type MMTV integration site family, member 7 [K00572]
Pik3cb (101823280): phosphatidylinositol 4,5-bisphosphate 3-kinase catalytic subunit beta isoform [K00922; EC 2.7.1.153]
Pik3cd (101828739): phosphatidylinositol 4,5-bisphosphate 3-kinase catalytic subunit delta isoform isoform X4 [K00922; EC 2.7.1.153]
Pik3ca (101843471): phosphatidylinositol 4,5-bisphosphate 3-kinase catalytic subunit alpha isoform [K00922; EC 2.7.1.153]
Wnt9b (101831744): wingless-type MMTV integration site family, member 9 [K01064]
Wnt9a (101836596): wingless-type MMTV integration site family, member 9 [K01064]
Pten (101825008): phosphatidylinositol 3,4,5-trisphosphate 3-phosphatase and dual-specificity protein phosphatase PTEN [K01110; EC 3.1.3.16, 3.1.3.48, 3.1.3.67]
Wnt10b (101838190): wingless-type MMTV integration site family, member 10 [K01357]
Wnt10a (101841882): wingless-type MMTV integration site family, member 10 [K01357]
Wnt11 (101827328): wingless-type MMTV integration site family, member 11 [K01384]
Wnt16 (101830258): wingless-type MMTV integration site family, member 16 [K01558]
Apc2 (101832403): adenomatous polyposis coli protein 2 isoform X1 [K02085]
Apc (101840602): adenomatous polyposis coli protein isoform X9 [K02085]
Cdk4 (101839492): cyclin-dependent kinase 4 [K02089; EC 2.7.11.22]
Cdk6 (101823943): cyclin-dependent kinase 6 [K02091; EC 2.7.11.22]
121136139: cyclin-dependent kinase 12-like [K02091; EC 2.7.11.22]
Ctnnb1 (101822512): catenin beta-1 [K02105]
Axin1 (101838080): axin 1 [K02157]
Bax (101842912): apoptosis regulator BAX isoform X1 [K02159]
Fzd2 (101843751): frizzled 2 [K02235]
Fzd3 (101838768): frizzled 3 [K02329]
Dvl3 (101833408): segment polarity protein dishevelled [K02353]
Dvl1 (101835343): segment polarity protein dishevelled [K02353]
Dvl2 (101842137): segment polarity protein dishevelled [K02353]
Fzd4 (101839425): frizzled-4 isoform X1 [K02354]
Fzd8 (101834582): frizzled 5/8 [K02375]
Fzd5 (101838216): frizzled 5/8 [K02375]
Fzd6 (101840460): frizzled 6 [K02376]
Fzd7 (101823463): frizzled 1/7 [K02432]
Fzd1 (101832756): frizzled 1/7 [K02432]
Notch1 (101837819): Notch 1 [K02599]
Tcf7 (101823261): transcription factor 7 isoform X3 [K02620]
Pik3r2 (101829045): phosphatidylinositol 3-kinase regulatory subunit beta isoform X2 [K02649]
101831400: phosphatidylinositol 3-kinase regulatory subunit gamma isoform X1 [K02649]
Pik3r1 (101835039): phosphatidylinositol 3-kinase regulatory subunit alpha isoform X1 [K02649]
Hras (101838968): GTPase HRas isoform X1 [K02833]
Fzd10 (101841210): frizzled-10 [K02842]
Fzd9 (101842541): frizzled-9 [K02842]
Lrp5 (101834231): low-density lipoprotein receptor-related protein 5 [K03068]
Lrp6 (101842427): low-density lipoprotein receptor-related protein 6 isoform X1 [K03068]
Frat1 (101839069): frequently rearranged in advanced T-cell lymphomas 1 [K03069]
Gsk3b (101836282): glycogen synthase kinase-3 beta isoform X1 [K03083; EC 2.7.11.26]
Frat2 (101838800): frequently rearranged in advanced T-cell lymphomas 2 [K03096]
Sos2 (101840462): LOW QUALITY PROTEIN: son of sevenless homolog 2 [K03099]
Sos1 (101842876): son of sevenless homolog 1 [K03099]
Wnt1 (101838833): wingless-type MMTV integration site family, member 1 [K03209]
Polk (101843915): DNA polymerase kappa [K03511; EC 2.7.7.7]
Egf (101830366): pro-epidermal growth factor [K04357]
Fgf5 (101828257): fibroblast growth factor 5 isoform X1 [K04358]
Fgf9 (101828286): fibroblast growth factor 9 [K04358]
Fgf16 (101828598): fibroblast growth factor 16 [K04358]
Fgf7 (101828703): fibroblast growth factor 7 [K04358]
Fgf8 (101830284): fibroblast growth factor 8 isoform X3 [K04358]
Fgf18 (101831487): fibroblast growth factor 18 [K04358]
Fgf6 (101835364): fibroblast growth factor 6 [K04358]
Fgf17 (101837518): fibroblast growth factor 17 isoform X1 [K04358]
Fgf20 (101837923): fibroblast growth factor 20 [K04358]
Fgf4 (101838365): fibroblast growth factor 4 [K04358]
Fgf3 (101838622): fibroblast growth factor 3 [K04358]
Fgf10 (101838888): fibroblast growth factor 10 [K04358]
Fgf22 (101841394): fibroblast growth factor 22 isoform X2 [K04358]
106021596: fibroblast growth factor 8-like [K04358]
Egfr (101838749): epidermal growth factor receptor isoform X2 [K04361; EC 2.7.10.1]
Fgfr1 (101842486): fibroblast growth factor receptor 1 isoform X2 [K04362; EC 2.7.10.1]
Grb2 (101842418): growth factor receptor-bound protein 2 [K04364]
Braf (101823512): serine/threonine-protein kinase B-raf isoform X1 [K04365; EC 2.7.11.1]
Raf1 (101843997): RAF proto-oncogene serine/threonine-protein kinase isoform X2 [K04366; EC 2.7.11.1]
Map2k1 (101831139): dual specificity mitogen-activated protein kinase kinase 1 isoform X1 [K04368; EC 2.7.12.2]
Map2k2 (101822879): dual specificity mitogen-activated protein kinase kinase 2 isoform X1 [K04369; EC 2.7.12.2]
Mapk1 (101825943): mitogen-activated protein kinase 1 [K04371; EC 2.7.11.24]
Mapk3 (101841668): LOW QUALITY PROTEIN: mitogen-activated protein kinase 3 [K04371; EC 2.7.11.24]
Myc (101826382): myc proto-oncogene protein [K04377]
Fos (101831721): proto-oncogene c-Fos [K04379]
Axin2 (101836278): axin 2 [K04385]
Gadd45b (101825262): growth arrest and DNA damage-inducible protein GADD45 beta [K04402]
Gadd45g (101831283): growth arrest and DNA damage-inducible protein GADD45 gamma [K04402]
Gadd45a (101834560): LOW QUALITY PROTEIN: growth arrest and DNA damage-inducible protein GADD45 alpha [K04402]
Jun (101829259): transcription factor AP-1 [K04448]
Tp53 (101833915): cellular tumor antigen p53 [K04451]
Akt1 (101825464): RAC-alpha serine/threonine-protein kinase [K04456; EC 2.7.11.1]
Akt3 (101840296): RAC-gamma serine/threonine-protein kinase [K04456; EC 2.7.11.1]
Akt2 (101842312): RAC-beta serine/threonine-protein kinase isoform X1 [K04456; EC 2.7.11.1]
Nfkb2 (101825354): LOW QUALITY PROTEIN: nuclear factor NF-kappa-B p100 subunit [K04469]
Tcf7l1 (101839395): transcription factor 7-like 1 isoform X1 [K04490]
121142589: transcription factor 7-like 1 [K04490]
Tcf7l2 (101831174): transcription factor 7-like 2 isoform X10 [K04491]
Lef1 (101823226): lymphoid enhancer-binding factor 1 isoform X2 [K04492]
Ccnd1 (101837554): G1/S-specific cyclin-D1 [K04503]
Sp1 (101842935): transcription factor Sp1 isoform X1 [K04684]
Rps6kb2 (101828677): ribosomal protein S6 kinase beta-2 isoform X1 [K04688; EC 2.7.11.1]
Rps6kb1 (101839046): ribosomal protein S6 kinase beta-1 isoform X1 [K04688; EC 2.7.11.1]
Erbb2 (101822760): receptor tyrosine-protein kinase erbB-2 precursor [K05083; EC 2.7.10.1]
Igf1r (101825606): insulin-like growth factor 1 receptor [K05087; EC 2.7.10.1]
101833265: LOW QUALITY PROTEIN: mast/stem cell growth factor receptor Kit-like [K05091; EC 2.7.10.1]
Kit (101844689): mast/stem cell growth factor receptor Kit isoform X1 [K05091; EC 2.7.10.1]
Flt4 (101835846): vascular endothelial growth factor receptor 3 [K05097; EC 2.7.10.1]
Igf1 (101823090): insulin-like growth factor I [K05459]
Tnfsf11 (101827402): tumor necrosis factor ligand superfamily member 11 [K05473]
Dll4 (101836575): delta [K06051]
Dll1 (101839235): delta [K06051]
Dll3 (101844435): delta [K06051]
Jag1 (101836967): protein jagged-1 [K06052]
Hes1 (101839463): transcription factor HES-1 [K06054]
Hes5 (101839671): transcription factor HES-5 [K06055]
Shc1 (101841290): SHC-transforming protein 1 isoform X1 [K06279]
Rb1 (101831842): retinoblastoma-associated protein isoform X1 [K06618]
E2f3 (101840780): transcription factor E2F3 isoform X1 [K06620]
Cdkn1a (101826412): cyclin-dependent kinase inhibitor 1 [K06625]
Mtor (101835701): serine/threonine-protein kinase mTOR isoform X1 [K07203; EC 2.7.11.1]
Kras (101835944): GTPase KRas isoform X1 [K07827]
Nras (101841999): GTPase NRas isoform X1 [K07828]
121137054: GTPase NRas-like [K07828]
Esr1 (101825539): estrogen receptor [K08550]
Esr2 (101828107): estrogen receptor beta isoform X1 [K08551]
Pgr (101825493): progesterone receptor [K08556]
Brca2 (101844060): LOW QUALITY PROTEIN: breast cancer type 2 susceptibility protein [K08775]
Araf (101826679): serine/threonine-protein kinase A-Raf isoform X2 [K08845; EC 2.7.11.1]
Csnk1a1 (101837873): LOW QUALITY PROTEIN: casein kinase I [K08957; EC 2.7.11.1]
Heyl (101828503): hairy/enhancer-of-split related with YRPW motif-like protein isoform X1 [K09091]
Hey1 (101840247): hairy/enhancer-of-split related with YRPW motif protein 1 [K09091]
Hey2 (101841042): hairy/enhancer-of-split related with YRPW motif protein 2 [K09091]
Ncoa1 (101843151): nuclear receptor coactivator 1 isoform X1 [K09101; EC 2.3.1.48]
E2f2 (101842818): transcription factor E2F2 isoform X1 [K09389]
Ddb2 (101843985): DNA damage-binding protein 2 isoform X1 [K10140]
Brca1 (101840909): breast cancer type 1 susceptibility protein isoform X1 [K10605; EC 2.3.2.27]
Ncoa3 (101829568): nuclear receptor coactivator 3 isoform X1 [K11256; EC 2.3.1.48]
Bak1 (101838274): bcl-2 homologous antagonist/killer [K14021]
Shc2 (101843435): SHC-transforming protein 2 [K17447]
Shc3 (101832424): SHC-transforming protein 3 [K17448]
Shc4 (101841602): SHC-transforming protein 4 [K17449]
E2f1 (101831709): transcription factor E2F1 [K17454]
Fgf1 (101823630): fibroblast growth factor 1 isoform X1 [K18496]
Fgf2 (101834448): fibroblast growth factor 2 [K18497]
Notch2 (101836323): Notch 2 [K20994]
Notch3 (101825264): Notch 3 [K20995]
Notch4 (101842928): Notch 4 [K20996]
Jag2 (101825562): jagged-2 [K21635]
Fgf23 (101835630): fibroblast growth factor 23 [K22428]
Fgf21 (101842115): fibroblast growth factor 21 [K22429]
Fgf19 (101838091): fibroblast growth factor 19 [K22603]
